Pathway: Monobactam biosynthesis - Clavibacter michiganensis subsp. michiganensis
KEGG pathway cmi00261
Organism: Clavibacter michiganensis subsp. michiganensis (Prokaryotes > Bacteria > Actinomycetota > Clavibacter)
The steps and any description are KEGG's general ones. This genome's genes are matched to them by orthology.
Class: Metabolism > Biosynthesis of other secondary metabolites

[Reactions]
  L-Aspartate => 4-Phospho-L-aspartate. ATP + L-Aspartate <=> ADP + 4-Phospho-L-aspartate (R00480, EC 2.7.2.4). Catalysed by aspartate kinase: lysC (CMM_0902).
  Pyruvate + L-Aspartate 4-semialdehyde => (2S,4S)-4-Hydroxy-2,3,4,5-tetrahydrodipicolinate. L-Aspartate 4-semialdehyde + Pyruvate <=> (2S,4S)-4-Hydroxy-2,3,4,5-tetrahydrodipicolinate + H2O (R10147, EC 4.3.3.7). Catalysed by 4-hydroxy-tetrahydrodipicolinate synthase: dapA (CMM_2035).
  (2S,4S)-4-Hydroxy-2,3,4,5-tetrahydrodipicolinate => 2,3,4,5-Tetrahydrodipicolinate. 2,3,4,5-Tetrahydrodipicolinate + NAD+ + H2O <=> (2S,4S)-4-Hydroxy-2,3,4,5-tetrahydrodipicolinate + NADH + H+ (R04198, EC 1.17.1.8). Catalysed by 4-hydroxy-tetrahydrodipicolinate reductase: dapB (CMM_2040).
  (2S,4S)-4-Hydroxy-2,3,4,5-tetrahydrodipicolinate => 2,3,4,5-Tetrahydrodipicolinate. 2,3,4,5-Tetrahydrodipicolinate + NADP+ + H2O <=> (2S,4S)-4-Hydroxy-2,3,4,5-tetrahydrodipicolinate + NADPH + H+ (R04199, EC 1.17.1.8). Catalysed by 4-hydroxy-tetrahydrodipicolinate reductase: dapB.

[Other genes on the map]
  asdA (CMM_0903): aspartate-semialdehyde dehydrogenase [K00133; EC 1.2.1.11]
